Hopanoid biosynthesis in Streptomyces alboniger

Class: Secondary metabolite biosynthesis. Proteins placed by automatic annotation (unreviewed entries).

Other members. Genes: shc (CP975_31255, A0A5J6HSM5)
